Cell cycle organisation > mitosis and meiosis > chromatin condensation
Aegilops tauschii, MapMan bin assignment (PLAZA 5.0)

Identifier: 13.3.1
Parent bin: Cell cycle organisation > mitosis and meiosis
Child terms with annotated genes: Cell cycle organisation > mitosis and meiosis > chromatin condensation > condensin I/II complex (2); Cell cycle organisation > mitosis and meiosis > chromatin condensation > condensin I complex (4); Cell cycle organisation > mitosis and meiosis > chromatin condensation > condensin II complex (5)

Cell cycle organisation > mitosis and meiosis > chromatin condensation > condensin I/II complex (2):
AET1Gv20748900 AET3Gv20868000

Cell cycle organisation > mitosis and meiosis > chromatin condensation > condensin I complex (4):
- AET2Gv20259200
- AET3Gv20493800
- AET6Gv20770100
- AET7Gv20517200

Cell cycle organisation > mitosis and meiosis > chromatin condensation > condensin II complex (5):
AET1Gv20164500, AET2Gv20472300, AET4Gv20166700, AET5Gv20609300, AET5Gv21109900
